Oxidative phosphorylation in Marinobacterium stanieri

Class: Energy metabolism. Proteins placed by automatic annotation (unreviewed entries).

Member: cytochrome-c oxidase (EC 7.1.1.9). Genes: SAMN05421647_10293 (A0A1N6PXG3), SAMN05421647_1099 (A0A1N6VM76)
  4 Fe(II)-[cytochrome c] + O2 + 8 H(+)(in) = 4 Fe(III)-[cytochrome c] + 2 H2O + 4 H(+)(out) [RHEA:11436]
Other members. Genes: SAMN05421647_10296 (A0A1N6PX42)
